Purine nucleoside salvage in Streptomyces qaidamensis

Class: Purine metabolism. Proteins placed by automatic annotation (unreviewed entries).

Member: purine-nucleoside phosphorylase (EC 2.4.2.1). Genes: A4E84_16775 (A0A143C1R5)
  a purine D-ribonucleoside + phosphate = a purine nucleobase + alpha-D-ribose 1-phosphate [RHEA:19805]
Member: purine-nucleoside phosphorylase (EC 2.4.2.1). Genes: A4E84_25400 (A0A143C4Y7)
  a purine 2'-deoxy-D-ribonucleoside + phosphate = a purine nucleobase + 2-deoxy-alpha-D-ribose 1-phosphate [RHEA:36431]
